AMP biosynthesis via de novo pathway in Propionispora hippei DSM 15287

Class: Purine metabolism. Proteins placed by automatic annotation (unreviewed entries).

Sub-pathway: AMP from IMP
Step 1 of 2: adenylosuccinate synthase (EC 6.3.4.4). Genes: purA (SAMN02745170_03881, A0A1M6NVM8)
  IMP + L-aspartate + GTP = N(6)-(1,2-dicarboxyethyl)-AMP + GDP + phosphate + 2 H(+) [RHEA:15753]
Step 2 of 2: adenylosuccinate lyase (EC 4.3.2.2). Genes: SAMN02745170_03556 (A0A1M6MVH8)
  N(6)-(1,2-dicarboxyethyl)-AMP = fumarate + AMP [RHEA:16853]
  (2S)-2-[5-amino-1-(5-phospho-beta-D-ribosyl)imidazole-4-carboxamido]succinate = 5-amino-1-(5-phospho-beta-D-ribosyl)imidazole-4-carboxamide + fumarate [RHEA:23920]
